MapMan bin: Cytoskeleton organisation > microfilament network > myosin microfilament-based motor protein activities > class XI myosin motor protein
Species: Oryza sativa Japonica Group
Database: MapMan bin assignment (MapMan store resource 541)
Identifier: 20.2.4.1
Parent bin: Cytoskeleton organisation > microfilament network > myosin microfilament-based motor protein activities

Genes assigned to this bin (8):
LOC4334867, LOC9271693, LOC4341074, LOC4348352, LOC4334102, LOC_Os10g25565, LOC4330906, LOC4331144
